Biopterin metabolism in Bos taurus
Subsystem of 9913 (GEMsforTrophicLevels), a genome-scale metabolic model of Bos taurus. It holds 27 reactions and 15 genes.

reaction | equation | compartment | EC | gene rule | PMID
HMR_4160 | GTP + H2O -> 6-[(1S,2R)-1,2-dihydroxy-3-triphosphooxypropyl]-7,8-dihydropterin + formate + H+ | cytosol | 3.5.4.16 | GCH1 | 10727395
HMR_4163 | 6-[(1S,2R)-1,2-dihydroxy-3-triphosphooxypropyl]-7,8-dihydropterin -> 6-pyruvoyltetrahydropterin + triphosphate | cytosol | 4.2.3.12 | ENSBTAG00000049973 | 7493990
HMR_4165 | 6-pyruvoyltetrahydropterin + 2 H+ + 2 NADPH <-> 2 NADP+ + tetrahydrobiopterin | cytosol | 1.1.1.153 | SPR | -
HMR_4523 | dihydrobiopterin + H+ + NADPH <-> NADP+ + tetrahydrobiopterin | cytosol | 1.5.1.34 | QDPR | 7317032
L-Tryptophan, Tetrahydrobiopterin:Oxygen Oxidoreductase (5-Hydroxylating) | O2 + tetrahydrobiopterin + tryptophan -> 5-hydroxy-L-tryptophan + dihydrobiopterin + H2O | cytosol | 1.14.16.4 | TPH1 or TPH2 | -
HMR_8740 | 5-methyl-THF + dihydrobiopterin -> 5,10-methylene-THF + H+ + tetrahydrobiopterin | cytosol | - | - | -
HMR_4166 | 6-pyruvoyltetrahydropterin + H+ + NADPH -> 6-lactoyl-5,6,7,8-tetrahydropterin + NADP+ | cytosol | 1.1.1.153, 1.1.1.220 | SPR | 1883349, 2511841
HMR_4167 | 6-lactoyl-5,6,7,8-tetrahydropterin + H+ + NADPH -> NADP+ + tetrahydrobiopterin | cytosol | 1.1.1.153 | SPR | 1883349
2-Amino-4-Hydroxy-6- (Erythro-1, 2, 3-Trihydroxypropyl) Dihydropteridine Triphosphate Phosphohydrolase (Alkaline Optimum) | 6-[(1S,2R)-1,2-dihydroxy-3-triphosphooxypropyl]-7,8-dihydropterin + 3 H2O -> dihydroneopterin + 2 H+ + 3 Pi | cytosol | 3.1.3.1 | ENSBTAG00000004519 or ALPL or ENSBTAG00000012363 or LOC516378 or LOC528262 or ENSBTAG00000051665 or ENSBTAG00000053448 | 1730777
HMR_4817 | 2,5-diamino-6-(5-triphosphoryl-3,4-trihydroxy-2-oxopentyl)-amino-4-oxopyrimidine <-> 6-[(1S,2R)-1,2-dihydroxy-3-triphosphooxypropyl]-7,8-dihydropterin + H2O | cytosol | 3.5.4.16 | GCH1 | 10727395
HMR_4833 | 2,5-diaminopyrimidine nucleoside triphosphate + formate + H+ <-> formamidopyrimidine nucleoside triphosphate + H2O | cytosol | 3.5.4.16 | GCH1 | 10727395
HMR_4162 | GTP + H2O -> 6-[(1S,2R)-1,2-dihydroxy-3-triphosphooxypropyl]-7,8-dihydropterin + formate + H+ | nucleus | 3.5.4.16 | GCH1 | 10727395
HMR_4818 | 2,5-diamino-6-(5-triphosphoryl-3,4-trihydroxy-2-oxopentyl)-amino-4-oxopyrimidine <-> 6-[(1S,2R)-1,2-dihydroxy-3-triphosphooxypropyl]-7,8-dihydropterin + H2O | nucleus | 3.5.4.16 | GCH1 | 10727395
HMR_8738 | 6-[(1S,2R)-1,2-dihydroxy-3-triphosphooxypropyl]-7,8-dihydropterin -> 6-pyruvoyltetrahydropterin + triphosphate | nucleus | 4.2.3.12 | ENSBTAG00000049973 | -
HMR_8739 | 6-pyruvoyltetrahydropterin + 2 H+ + 2 NADPH -> 2 NADP+ + tetrahydrobiopterin | nucleus | 1.1.1.153 | SPR | -
HMR_4834 | 2,5-diaminopyrimidine nucleoside triphosphate + formate + H+ <-> formamidopyrimidine nucleoside triphosphate + H2O | nucleus | 3.5.4.16 | GCH1 | 10727395
HMR_4169 | GTP + H2O -> formamidopyrimidine nucleoside triphosphate | cytosol | 3.5.4.16 | GCH1 | 10727395
HMR_4170 | GTP + H2O -> formamidopyrimidine nucleoside triphosphate | nucleus | 3.5.4.16 | GCH1 | 10727395
HMR_4539 | 4alpha-hydroxytetrahydrobiopterin <-> H2O + O2-4a-cyclic-tetrahydrobiopterin | cytosol | 4.2.1.96 | ENSBTAG00000011866 or ENSBTAG00000050621 | 10727395, 8921004
HMR_4541 | O2-4a-cyclic-tetrahydrobiopterin <-> quinonoid dihydrobiopterin | cytosol | 4.2.1.96 | ENSBTAG00000011866 or ENSBTAG00000050621 | -
HMR_4543 | 4alpha-hydroxytetrahydrobiopterin <-> H2O + quinonoid dihydrobiopterin | cytosol | 4.2.1.96 | ENSBTAG00000011866 or ENSBTAG00000050621 | 1988938, 1355046, 10727395
HMR_4540 | 4alpha-hydroxytetrahydrobiopterin <-> H2O + O2-4a-cyclic-tetrahydrobiopterin | nucleus | 4.2.1.96 | ENSBTAG00000011866 or ENSBTAG00000050621 | 10727395, 8921004
HMR_4542 | O2-4a-cyclic-tetrahydrobiopterin <-> quinonoid dihydrobiopterin | nucleus | 4.2.1.96 | ENSBTAG00000011866 or ENSBTAG00000050621 | 8921004
HMR_4544 | 4alpha-hydroxytetrahydrobiopterin <-> H2O + quinonoid dihydrobiopterin | nucleus | 4.2.1.96 | ENSBTAG00000011866 or ENSBTAG00000050621 | 1988938, 1355046, 10727395
HMR_4835 | 2,5-diamino-6-(5-triphosphoryl-3,4-trihydroxy-2-oxopentyl)-amino-4-oxopyrimidine <-> 2,5-diaminopyrimidine nucleoside triphosphate | cytosol | 3.5.4.16 | GCH1 | 10727395
HMR_4836 | 2,5-diamino-6-(5-triphosphoryl-3,4-trihydroxy-2-oxopentyl)-amino-4-oxopyrimidine <-> 2,5-diaminopyrimidine nucleoside triphosphate | nucleus | 3.5.4.16 | GCH1 | 10727395
HMR_8538 | 4alpha-hydroxytetrahydrobiopterin -> dihydrobiopterin + H2O | cytosol | 4.2.1.96 | ENSBTAG00000011866 or ENSBTAG00000050621 | -

Genes: GCH1, ENSBTAG00000049973, SPR, QDPR, ENSBTAG00000011866, ENSBTAG00000050621, ENSBTAG00000004519, ALPL, ENSBTAG00000012363, LOC516378, LOC528262, ENSBTAG00000051665, ENSBTAG00000053448, TPH1, TPH2